Organism: Anaerosacchariphilus polymeriproducens. Proteins placed by automatic annotation (unreviewed entries).

Sub-pathway: spermidine from putrescine
Step 1 of 1: spermidine synthase (EC 2.5.1.16). Genes: speE (DWV06_07945, A0A371AW61)
  S-adenosyl 3-(methylsulfanyl)propylamine + putrescine = S-methyl-5'-thioadenosine + spermidine + H(+) [RHEA:12721]

Pathway: spermidine biosynthesis (amine and polyamine biosynthesis) in Anaerosacchariphilus polymeriproducens.
